Glycerophospholipid metabolism in Pseudomonas prosekii

Class: Membrane lipid metabolism. Proteins placed by automatic annotation (unreviewed entries).

Member: glycerol-3-phosphate dehydrogenase [NAD(P)(+)] (EC 1.1.1.94); glycerol-3-phosphate dehydrogenase (NAD(+)) (EC 1.1.1.8). Genes: gpsA (CS078_16340, A0A1H2AAQ5)
  sn-glycerol 3-phosphate + NAD(+) = dihydroxyacetone phosphate + NADH + H(+) [RHEA:11092]
  sn-glycerol 3-phosphate + NADP(+) = dihydroxyacetone phosphate + NADPH + H(+) [RHEA:11096]
